Organism: Trochodendron aralioides
Source: MapMan bin assignment (PLAZA 5.0)

Genes assigned to this bin (2):
- TAR376G0455
- TAR628G0577

MapMan bin: Coenzyme metabolism > molybdenum cofactor biosynthesis > molybdopterin biosynthesis > molybdopterin synthase complex > sulfur carrier component CNX7
Identifier: 7.1.2.2.2
Parent bin: Coenzyme metabolism > molybdenum cofactor biosynthesis > molybdopterin biosynthesis > molybdopterin synthase complex
